PlantSEED subsystem: Arginine metabolism and urea cycle

Organism: Erythranthe guttata. PlantSEED functional roles with their genes and reactions; genes were assigned by protein similarity to curated Arabidopsis enzymes.

Carbamoyl-phosphate synthase large chain (EC 6.3.5.5)
  genes: Migut.N03234.1
  H2O + 2 ATP + L-Glutamine + H2CO3 <=> 2 ADP + Phosphate + L-Glutamate + 2 H+ + Carbamoylphosphate
Carbamoyl-phosphate synthase small chain (EC 6.3.5.5)
  genes: Migut.H01123.1
  H2O + 2 ATP + L-Glutamine + H2CO3 <=> 2 ADP + Phosphate + L-Glutamate + 2 H+ + Carbamoylphosphate
N-acetylglutamate synthase (EC 2.3.1.1)
  genes: Migut.J00361.1, Migut.L00418.1, Migut.H00341.1
  Acetyl-CoA + L-Glutamate <=> CoA + H+ + N-Acetyl-L-glutamate
Acetylglutamate kinase (EC 2.7.2.8)
  genes: Migut.H01099.1, Migut.F01615.1
  ATP + N-Acetyl-L-glutamate <=> ADP + n-acetylglutamyl-phosphate
N-acetyl-gamma-glutamyl-phosphate reductase (EC 1.2.1.38)
  genes: Migut.B00304.1
  NADP + Phosphate + 2-Acetamido-5-oxopentanoate <=> NADPH + H+ + n-acetylglutamyl-phosphate
Acetylornithine deacetylase (EC 3.5.1.16)
  genes: Migut.E00931.1
  H2O + N-Acetylornithine <=> Acetate + Ornithine
Ornithine carbamoyltransferase (EC 2.1.3.3)
  genes: Migut.M00916.1
  Ornithine + Carbamoylphosphate <=> Phosphate + H+ + Citrulline
Argininosuccinate synthase (EC 6.3.4.5)
  genes: Migut.N00934.1, Migut.D00060.1
  ATP + L-Aspartate + Citrulline <=> PPi + AMP + H+ + L-Argininosuccinate
Argininosuccinate lyase (EC 4.3.2.1)
  genes: Migut.N01596.1
  L-Argininosuccinate <=> L-Arginine + Fumarate
Arginase (EC 3.5.3.1)
  genes: Migut.B01616.1
  H2O + L-Arginine => Ornithine + Urea
Urease (EC 3.5.1.5)
  genes: Migut.K00707.1
  H2O + 2 H+ + Urea => CO2 + 2 NH3
Acetylornithine aminotransferase (EC 2.6.1.11)
  genes: Migut.D01092.1
  2-Oxoglutarate + N-Acetylornithine <=> L-Glutamate + 2-Acetamido-5-oxopentanoate
Glutamate N-acetyltransferase (EC 2.3.1.35)
  genes: Migut.J00361.1
  L-Glutamate + N-Acetylornithine <=> Ornithine + N-Acetyl-L-glutamate

Class: Amino acids

MetaCyc pathways covered: L-arginine biosynthesis II (acetyl cycle); L-ornithine biosynthesis I; nitric oxide biosynthesis II (mammals); urea degradation II